One subsystem of Hypericibacter-adhaerens (paromita98/RECONSTRUCTION-OF-GENOME-SCALE-METABOLIC-MODEL), a genome-scale metabolic model of Hypericibacter adhaerens: 57 reactions and 16 genes.

1. Dodecanoyl-[acyl-carrier protein]:malonyl-CoA C-acyltransferase(decarboxylating, oxoacyl- and enoyl-reducing), EC 2.3.1.86
   H+ + NADH + (2E)-Dodecenoyl-[acp] → NAD + Dodecanoyl-ACP  (cytosol)
   Genes: NZ_CP042582_1_1697096_1695576 or NZ_CP042582_1_1995473_1993839 or NZ_CP042582_1_2421667_2423262 or NZ_CP042582_1_289610_288066 or NZ_CP042582_1_3287269_3285674 or NZ_CP042582_1_4193535_4194311 or NZ_CP042582_1_4995552_4996958 or NZ_CP042582_1_5306979_5308640 or NZ_CP042582_1_5761636_5760167 or NZ_CP042582_1_972884_972138
   KEGG R04724; MetaNetX MNXR109080

2. dodecanoyl-[acyl-carrier-protein]:malonyl-[acyl-carrier-protein] C-acyltransferase (decarboxylating), EC 2.3.1.179, 2.3.1.41
   H+ + Dodecanoyl-ACP + Malonyl-acyl-carrierprotein- → CO2 + 3-oxotetradecanoyl-acp + ACP  (cytosol)
   Genes: NZ_CP042582_1_1431683_1432903 or NZ_CP042582_1_1697096_1695576 or NZ_CP042582_1_1912741_1911539 or NZ_CP042582_1_1995473_1993839 or NZ_CP042582_1_2421667_2423262 or NZ_CP042582_1_289610_288066 or NZ_CP042582_1_3019365_3018400 or NZ_CP042582_1_3287269_3285674 or NZ_CP042582_1_3325721_3324504 or NZ_CP042582_1_3498466_3497210 or NZ_CP042582_1_4995552_4996958 or NZ_CP042582_1_5306979_5308640 or NZ_CP042582_1_5761636_5760167
   KEGG R04726; MetaNetX MNXR109082

3. (3R)-3-Hydroxytetradecanoyl-[acyl-carrier-protein]:NADP+ oxidoreductase, EC 2.3.1.86
   NADP + HMA ⇌ H+ + NADPH + 3-oxotetradecanoyl-acp  (cytosol)
   Genes: NZ_CP042582_1_1697096_1695576 or NZ_CP042582_1_1995473_1993839 or NZ_CP042582_1_2421667_2423262 or NZ_CP042582_1_289610_288066 or NZ_CP042582_1_3287269_3285674 or NZ_CP042582_1_3499693_3498959 or NZ_CP042582_1_4995552_4996958 or NZ_CP042582_1_5306979_5308640 or NZ_CP042582_1_5761636_5760167
   KEGG R04566; MetaNetX MNXR94944

4. (3R)-3-Hydroxybutanoyl-[acyl-carrier-protein] hydro-lyase, EC 4.2.1.59, 4.2.1.58, 4.2.1.60, 4.2.1.61
   (R)-3-Hydroxybutanoyl-[acyl-carrier protein] → H2O + But-2-enoyl-[acyl-carrier protein]  (cytosol)
   KEGG R04428; MetaNetX MNXR94886

5. Butyryl-[acyl-carrier protein]:malonyl-CoA C-acyltransferase(decarboxylating, oxoacyl- and enoyl-reducing), EC 2.3.1.86
   H+ + NADH + But-2-enoyl-[acyl-carrier protein] → NAD + Butyryl-ACP  (cytosol)
   Genes: NZ_CP042582_1_1697096_1695576 or NZ_CP042582_1_1995473_1993839 or NZ_CP042582_1_2421667_2423262 or NZ_CP042582_1_289610_288066 or NZ_CP042582_1_3287269_3285674 or NZ_CP042582_1_4193535_4194311 or NZ_CP042582_1_4995552_4996958 or NZ_CP042582_1_5306979_5308640 or NZ_CP042582_1_5761636_5760167 or NZ_CP042582_1_972884_972138
   KEGG R04429; MetaNetX MNXR108883

6. butyryl-[acyl-carrier protein]:malonyl-[acyl-carrier-protein] C-acyltransferase (decarboxylating), EC 2.3.1.179, 2.3.1.41
   H+ + Butyryl-ACP + Malonyl-acyl-carrierprotein- → CO2 + 3-Oxohexanoyl-[acp] + ACP  (cytosol)
   Genes: NZ_CP042582_1_1431683_1432903 or NZ_CP042582_1_1697096_1695576 or NZ_CP042582_1_1912741_1911539 or NZ_CP042582_1_1995473_1993839 or NZ_CP042582_1_2421667_2423262 or NZ_CP042582_1_289610_288066 or NZ_CP042582_1_3019365_3018400 or NZ_CP042582_1_3287269_3285674 or NZ_CP042582_1_3325721_3324504 or NZ_CP042582_1_3498466_3497210 or NZ_CP042582_1_4995552_4996958 or NZ_CP042582_1_5306979_5308640 or NZ_CP042582_1_5761636_5760167
   KEGG R04952; MetaNetX MNXR109245

7. (3R)-3-Hydroxyhexanoyl-[acyl-carrier-protein]:NADP+ oxidoreductase, EC 2.3.1.86
   NADP + D-3-Hydroxyhexanoyl-[acp] ⇌ H+ + NADPH + 3-Oxohexanoyl-[acp]  (cytosol)
   Genes: NZ_CP042582_1_1697096_1695576 or NZ_CP042582_1_1995473_1993839 or NZ_CP042582_1_2421667_2423262 or NZ_CP042582_1_289610_288066 or NZ_CP042582_1_3287269_3285674 or NZ_CP042582_1_3499693_3498959 or NZ_CP042582_1_4995552_4996958 or NZ_CP042582_1_5306979_5308640 or NZ_CP042582_1_5761636_5760167
   KEGG R04953; MetaNetX MNXR94952

8. 3-hydroxyacyl-[acyl-carrier-protein] dehydratase (n-C4:0), EC 4.2.1.59, 4.2.1.58, 4.2.1.60, 4.2.1.61
   (R)-3-Hydroxyacyl-[acyl-carrier protein] ⇌ H2O + But-2-enoyl-[acyl-carrier protein]  (cytosol)

9. (3R)-3-Hydroxybutanoyl-[acyl-carrier-protein] hydro-lyase, EC 2.3.1.86
   D-3-Hydroxyhexanoyl-[acp] ⇌ H2O + (2E)-Hexenoyl-[acp]  (cytosol)
   Genes: NZ_CP042582_1_1697096_1695576 or NZ_CP042582_1_1995473_1993839 or NZ_CP042582_1_2421667_2423262 or NZ_CP042582_1_289610_288066 or NZ_CP042582_1_3287269_3285674 or NZ_CP042582_1_4995552_4996958 or NZ_CP042582_1_5306979_5308640 or NZ_CP042582_1_5761636_5760167
   KEGG R04954; MetaNetX MNXR94887

10. Hexanoyl-[acyl-carrier protein]:malonyl-CoA C-acyltransferase(decarboxylating, oxoacyl- and enoyl-reducing), EC 2.3.1.86
   H+ + NADH + (2E)-Hexenoyl-[acp] → NAD + Hexanoyl-ACP  (cytosol)
   Genes: NZ_CP042582_1_1697096_1695576 or NZ_CP042582_1_1995473_1993839 or NZ_CP042582_1_2421667_2423262 or NZ_CP042582_1_289610_288066 or NZ_CP042582_1_3287269_3285674 or NZ_CP042582_1_4193535_4194311 or NZ_CP042582_1_4995552_4996958 or NZ_CP042582_1_5306979_5308640 or NZ_CP042582_1_5761636_5760167 or NZ_CP042582_1_972884_972138
   KEGG R04955; MetaNetX MNXR109246

11. hexanoyl-[acyl-carrier protein]:malonyl-[acyl-carrier-protein] C-acyltransferase (decarboxylating), EC 2.3.1.179, 2.3.1.41
   H+ + Hexanoyl-ACP + Malonyl-acyl-carrierprotein- → CO2 + 3-oxooctanoyl-acp + ACP  (cytosol)
   Genes: NZ_CP042582_1_1431683_1432903 or NZ_CP042582_1_1697096_1695576 or NZ_CP042582_1_1912741_1911539 or NZ_CP042582_1_1995473_1993839 or NZ_CP042582_1_2421667_2423262 or NZ_CP042582_1_289610_288066 or NZ_CP042582_1_3019365_3018400 or NZ_CP042582_1_3287269_3285674 or NZ_CP042582_1_3325721_3324504 or NZ_CP042582_1_3498466_3497210 or NZ_CP042582_1_4995552_4996958 or NZ_CP042582_1_5306979_5308640 or NZ_CP042582_1_5761636_5760167
   KEGG R04957; MetaNetX MNXR109248

12. (3R)-3-Hydroxyoctanoyl-[acyl-carrier-protein]:NADP+ oxidoreductase, EC 2.3.1.86
   NADP + (R)-3-Hydroxyoctanoyl-[acyl-carrier protein] ⇌ H+ + NADPH + 3-oxooctanoyl-acp  (cytosol)
   Genes: NZ_CP042582_1_1697096_1695576 or NZ_CP042582_1_1995473_1993839 or NZ_CP042582_1_2421667_2423262 or NZ_CP042582_1_289610_288066 or NZ_CP042582_1_3287269_3285674 or NZ_CP042582_1_3499693_3498959 or NZ_CP042582_1_4995552_4996958 or NZ_CP042582_1_5306979_5308640 or NZ_CP042582_1_5761636_5760167
   KEGG R04536; MetaNetX MNXR94953

13. (3R)-3-Hydroxypalmitoyl-[acyl-carrier-protein] hydro-lyase, EC 2.3.1.86
   R-3-hydroxypalmitoyl-acyl-carrierprotein- ⇌ H2O + (2E)-Hexadecenoyl-[acp]  (cytosol)
   Genes: NZ_CP042582_1_1697096_1695576 or NZ_CP042582_1_1995473_1993839 or NZ_CP042582_1_2421667_2423262 or NZ_CP042582_1_289610_288066 or NZ_CP042582_1_3287269_3285674 or NZ_CP042582_1_4995552_4996958 or NZ_CP042582_1_5306979_5308640 or NZ_CP042582_1_5761636_5760167
   KEGG R04544; MetaNetX MNXR94881

14. Hexadecanoyl-[acyl-carrier protein]:malonyl-CoA C-acyltransferase(decarboxylating, oxoacyl- and enoyl-reducing), EC 2.3.1.86
   H+ + NADH + (2E)-Hexadecenoyl-[acp] → NAD + hexadecanoyl-acp  (cytosol)
   Genes: NZ_CP042582_1_1697096_1695576 or NZ_CP042582_1_1995473_1993839 or NZ_CP042582_1_2421667_2423262 or NZ_CP042582_1_289610_288066 or NZ_CP042582_1_3287269_3285674 or NZ_CP042582_1_4193535_4194311 or NZ_CP042582_1_4995552_4996958 or NZ_CP042582_1_5306979_5308640 or NZ_CP042582_1_5761636_5760167 or NZ_CP042582_1_972884_972138
   KEGG R04969; MetaNetX MNXR109258

15. trans hexadecenoyl-[acp] reductase, EC 1.3.1.9
   H+ + NADH + (2E)-Hexadecenoyl-[acp] → NAD + Palmitoyl-ACP  (cytosol)
   Genes: NZ_CP042582_1_4193535_4194311 or NZ_CP042582_1_972884_972138

16. 3-oxoacyl-[acyl-carrier-protein] synthase (n-C18:0), EC 2.3.1.179, 2.3.1.41
   H+ + Malonyl-acyl-carrierprotein- + Palmitoyl-ACP → CO2 + ACP + 3-Oxooctadecanoyl-[acyl-carrier protein]  (cytosol)
   Genes: NZ_CP042582_1_1431683_1432903 or NZ_CP042582_1_1912741_1911539 or NZ_CP042582_1_3325721_3324504 or NZ_CP042582_1_3498466_3497210

17. 3-oxoacyl-[acyl-carrier-protein] reductase (n-C18:0), EC 1.1.1.100
   H+ + NADPH + 3-Oxooctadecanoyl-[acyl-carrier protein] ⇌ NADP + R-3-Hydroxyoctadecanoyl-acyl-carrierprotein-  (cytosol)
   Genes: NZ_CP042582_1_3499693_3498959

18. 3-hydroxyacyl-[acyl-carrier-protein] dehydratase (n-C18:0), EC 4.2.1.59, 4.2.1.58, 4.2.1.60, 4.2.1.61
   R-3-Hydroxyoctadecanoyl-acyl-carrierprotein- → H2O + trans-octadec-2-enoyl-[acyl-carrier protein]  (cytosol)
   KEGG R07764; MetaNetX MNXR94883

19. (3R)-3-Hydroxybutanoyl-[acyl-carrier-protein] hydro-lyase, EC 2.3.1.86
   (R)-3-Hydroxyoctanoyl-[acyl-carrier protein] → H2O + (2E)-Octenoyl-[acp]  (cytosol)
   Genes: NZ_CP042582_1_1697096_1695576 or NZ_CP042582_1_1995473_1993839 or NZ_CP042582_1_2421667_2423262 or NZ_CP042582_1_289610_288066 or NZ_CP042582_1_3287269_3285674 or NZ_CP042582_1_4995552_4996958 or NZ_CP042582_1_5306979_5308640 or NZ_CP042582_1_5761636_5760167
   KEGG R04537; MetaNetX MNXR94888

20. Octanoyl-[acyl-carrier protein]:malonyl-CoA C-acyltransferase(decarboxylating, oxoacyl- and enoyl-reducing), EC 2.3.1.86
   H+ + NADH + (2E)-Octenoyl-[acp] → NAD + Octanoyl-ACP  (cytosol)
   Genes: NZ_CP042582_1_1697096_1695576 or NZ_CP042582_1_1995473_1993839 or NZ_CP042582_1_2421667_2423262 or NZ_CP042582_1_289610_288066 or NZ_CP042582_1_3287269_3285674 or NZ_CP042582_1_4193535_4194311 or NZ_CP042582_1_4995552_4996958 or NZ_CP042582_1_5306979_5308640 or NZ_CP042582_1_5761636_5760167 or NZ_CP042582_1_972884_972138
   KEGG R04958; MetaNetX MNXR109249

21. Octanoyl-[acyl-carrier protein]:malonyl-[acyl-carrier-protein] C-acyltransferase (decarboxylating), EC 2.3.1.179, 2.3.1.41
   H+ + Octanoyl-ACP + Malonyl-acyl-carrierprotein- → CO2 + 3-oxodecanoyl-acp + ACP  (cytosol)
   Genes: NZ_CP042582_1_1431683_1432903 or NZ_CP042582_1_1697096_1695576 or NZ_CP042582_1_1912741_1911539 or NZ_CP042582_1_1995473_1993839 or NZ_CP042582_1_2421667_2423262 or NZ_CP042582_1_289610_288066 or NZ_CP042582_1_3019365_3018400 or NZ_CP042582_1_3287269_3285674 or NZ_CP042582_1_3325721_3324504 or NZ_CP042582_1_3498466_3497210 or NZ_CP042582_1_4995552_4996958 or NZ_CP042582_1_5306979_5308640 or NZ_CP042582_1_5761636_5760167
   KEGG R04960; MetaNetX MNXR109251

22. (3R)-3-Hydroxydecanoyl-[acyl-carrier-protein]:NADP+ oxidoreductase, EC 2.3.1.86
   H+ + NADPH + 3-oxodecanoyl-acp → NADP + (R)-3-Hydroxydecanoyl-[acyl-carrier protein]  (cytosol)
   Genes: NZ_CP042582_1_1697096_1695576 or NZ_CP042582_1_1995473_1993839 or NZ_CP042582_1_2421667_2423262 or NZ_CP042582_1_289610_288066 or NZ_CP042582_1_3287269_3285674 or NZ_CP042582_1_3499693_3498959 or NZ_CP042582_1_4995552_4996958 or NZ_CP042582_1_5306979_5308640 or NZ_CP042582_1_5761636_5760167
   KEGG R04534; MetaNetX MNXR94941

23. (3R)-3-Hydroxybutanoyl-[acyl-carrier-protein] hydro-lyase, EC 2.3.1.86
   (R)-3-Hydroxydecanoyl-[acyl-carrier protein] ⇌ H2O + (2E)-Decenoyl-[acp]  (cytosol)
   Genes: NZ_CP042582_1_1697096_1695576 or NZ_CP042582_1_1995473_1993839 or NZ_CP042582_1_2421667_2423262 or NZ_CP042582_1_289610_288066 or NZ_CP042582_1_3287269_3285674 or NZ_CP042582_1_4995552_4996958 or NZ_CP042582_1_5306979_5308640 or NZ_CP042582_1_5761636_5760167
   KEGG R04535; MetaNetX MNXR94876

24. Decanoyl-[acyl-carrier protein]:malonyl-CoA C-acyltransferase(decarboxylating, oxoacyl- and enoyl-reducing), EC 2.3.1.86
   H+ + NADH + (2E)-Decenoyl-[acp] → NAD + Decanoyl-ACP  (cytosol)
   Genes: NZ_CP042582_1_1697096_1695576 or NZ_CP042582_1_1995473_1993839 or NZ_CP042582_1_2421667_2423262 or NZ_CP042582_1_289610_288066 or NZ_CP042582_1_3287269_3285674 or NZ_CP042582_1_4193535_4194311 or NZ_CP042582_1_4995552_4996958 or NZ_CP042582_1_5306979_5308640 or NZ_CP042582_1_5761636_5760167 or NZ_CP042582_1_972884_972138
   KEGG R04961; MetaNetX MNXR109252

25. Decanoyl-[acyl-carrier protein]:malonyl-[acyl-carrier-protein] C-acyltransferase (decarboxylating), EC 2.3.1.179, 2.3.1.41
   H+ + Decanoyl-ACP + Malonyl-acyl-carrierprotein- → CO2 + 3-oxododecanoyl-acp + ACP  (cytosol)
   Genes: NZ_CP042582_1_1431683_1432903 or NZ_CP042582_1_1697096_1695576 or NZ_CP042582_1_1912741_1911539 or NZ_CP042582_1_1995473_1993839 or NZ_CP042582_1_2421667_2423262 or NZ_CP042582_1_289610_288066 or NZ_CP042582_1_3019365_3018400 or NZ_CP042582_1_3287269_3285674 or NZ_CP042582_1_3325721_3324504 or NZ_CP042582_1_3498466_3497210 or NZ_CP042582_1_4995552_4996958 or NZ_CP042582_1_5306979_5308640 or NZ_CP042582_1_5761636_5760167
   KEGG R04963; MetaNetX MNXR109254

26. (3R)-3-Hydroxydodecanoyl-[acyl-carrier-protein]:NADP+ oxidoreductase, EC 2.3.1.86
   NADP + D-3-Hydroxydodecanoyl-[acp] ⇌ H+ + NADPH + 3-oxododecanoyl-acp  (cytosol)
   Genes: NZ_CP042582_1_1697096_1695576 or NZ_CP042582_1_1995473_1993839 or NZ_CP042582_1_2421667_2423262 or NZ_CP042582_1_289610_288066 or NZ_CP042582_1_3287269_3285674 or NZ_CP042582_1_3499693_3498959 or NZ_CP042582_1_4995552_4996958 or NZ_CP042582_1_5306979_5308640 or NZ_CP042582_1_5761636_5760167
   KEGG R04964; MetaNetX MNXR94942

27. (3R)-3-Hydroxypalmitoyl-[acyl-carrier-protein] hydro-lyase, EC 2.3.1.86
   HMA ⇌ H2O + (2E)-Tetradecenoyl-[acp]  (cytosol)
   Genes: NZ_CP042582_1_1697096_1695576 or NZ_CP042582_1_1995473_1993839 or NZ_CP042582_1_2421667_2423262 or NZ_CP042582_1_289610_288066 or NZ_CP042582_1_3287269_3285674 or NZ_CP042582_1_4995552_4996958 or NZ_CP042582_1_5306979_5308640 or NZ_CP042582_1_5761636_5760167
   KEGG R04568; MetaNetX MNXR94879

28. Tetradecanoyl-[acyl-carrier protein]:malonyl-CoA C-acyltransferase(decarboxylating, oxoacyl- and enoyl-reducing), EC 2.3.1.86
   H+ + NADH + (2E)-Tetradecenoyl-[acp] → NAD + Myristoyl-ACP  (cytosol)
   Genes: NZ_CP042582_1_1697096_1695576 or NZ_CP042582_1_1995473_1993839 or NZ_CP042582_1_2421667_2423262 or NZ_CP042582_1_289610_288066 or NZ_CP042582_1_3287269_3285674 or NZ_CP042582_1_4193535_4194311 or NZ_CP042582_1_4995552_4996958 or NZ_CP042582_1_5306979_5308640 or NZ_CP042582_1_5761636_5760167 or NZ_CP042582_1_972884_972138
   KEGG R04966; MetaNetX MNXR109255

29. Tetradecanoyl-[acyl-carrier protein]:malonyl-[acyl-carrier-protein] C-acyltransferase (decarboxylating), EC 2.3.1.179, 2.3.1.41
   H+ + Myristoyl-ACP + Malonyl-acyl-carrierprotein- → CO2 + 3-oxohexadecanoyl-acp + ACP  (cytosol)
   Genes: NZ_CP042582_1_1431683_1432903 or NZ_CP042582_1_1697096_1695576 or NZ_CP042582_1_1912741_1911539 or NZ_CP042582_1_1995473_1993839 or NZ_CP042582_1_2421667_2423262 or NZ_CP042582_1_289610_288066 or NZ_CP042582_1_3019365_3018400 or NZ_CP042582_1_3287269_3285674 or NZ_CP042582_1_3325721_3324504 or NZ_CP042582_1_3498466_3497210 or NZ_CP042582_1_4995552_4996958 or NZ_CP042582_1_5306979_5308640 or NZ_CP042582_1_5761636_5760167
   KEGG R04968; MetaNetX MNXR109257

30. (3R)-3-Hydroxypalmitoyl-[acyl-carrier-protein]:NADP+ oxidoreductase, EC 2.3.1.86
   NADP + R-3-hydroxypalmitoyl-acyl-carrierprotein- ⇌ H+ + NADPH + 3-oxohexadecanoyl-acp  (cytosol)
   Genes: NZ_CP042582_1_1697096_1695576 or NZ_CP042582_1_1995473_1993839 or NZ_CP042582_1_2421667_2423262 or NZ_CP042582_1_289610_288066 or NZ_CP042582_1_3287269_3285674 or NZ_CP042582_1_3499693_3498959 or NZ_CP042582_1_4995552_4996958 or NZ_CP042582_1_5306979_5308640 or NZ_CP042582_1_5761636_5760167
   KEGG R04543; MetaNetX MNXR94946

31. (3R)-3-Hydroxybutanoyl-[acyl-carrier protein]:NADP+ oxidoreductase, EC 2.3.1.86
   NADP + (R)-3-Hydroxybutanoyl-[acyl-carrier protein] ⇌ H+ + NADPH + Acetoacetyl-ACP  (cytosol)
   Genes: NZ_CP042582_1_1697096_1695576 or NZ_CP042582_1_1995473_1993839 or NZ_CP042582_1_2421667_2423262 or NZ_CP042582_1_289610_288066 or NZ_CP042582_1_3287269_3285674 or NZ_CP042582_1_3499693_3498959 or NZ_CP042582_1_4995552_4996958 or NZ_CP042582_1_5306979_5308640 or NZ_CP042582_1_5761636_5760167
   KEGG R04533; MetaNetX MNXR94951

32. acyl-[acyl-carrier-protein]:NAD+ oxidoreductase, EC 1.3.1.9
   H+ + NADH + trans-2,3-Dehydroacyl-[acyl-carrier protein] → NAD + Acyl-[acyl-carrier protein]  (cytosol)
   Genes: NZ_CP042582_1_4193535_4194311 or NZ_CP042582_1_972884_972138
   KEGG R01403; MetaNetX MNXR106970

33. (3R)-3-Hydroxypalmitoyl-[acyl-carrier protein] hydro-lyase, EC 4.2.1.59, 4.2.1.58, 4.2.1.60, 4.2.1.61
   R-3-hydroxypalmitoyl-acyl-carrierprotein- ⇌ H2O + 2-Hexadecenoyl-[acyl-carrier protein]  (cytosol)

34. rxn07579, EC 1.3.1.9
   H+ + NADH + (2E)-Octadecenoyl-[acp] → NAD + Stearoyl-[acyl-carrier protein]  (cytosol)
   Genes: NZ_CP042582_1_4193535_4194311 or NZ_CP042582_1_972884_972138
   KEGG R07765; MetaNetX MNXR111353

35. 3-oxoacyl-[acyl-carrier-protein] synthase (n-C12:1), EC 2.3.1.179, 2.3.1.41
   H+ + Malonyl-acyl-carrierprotein- + cis-dec-3-enoyl-[acyl-carrier protein] → CO2 + ACP + 3-oxo-cis-dodec-5-enoyl-[acyl-carrier protein]  (cytosol)
   Genes: NZ_CP042582_1_1431683_1432903 or NZ_CP042582_1_1912741_1911539 or NZ_CP042582_1_3325721_3324504 or NZ_CP042582_1_3498466_3497210

36. 3-oxoacyl-[acyl-carrier-protein] reductase (n-C12:1), EC 1.1.1.100
   H+ + NADPH + 3-oxo-cis-dodec-5-enoyl-[acyl-carrier protein] ⇌ NADP + (R)-3-hydroxy-cis-dodec-5-enoyl-[acyl-carrier protein]  (cytosol)
   Genes: NZ_CP042582_1_3499693_3498959

37. 3-hydroxyacyl-[acyl-carrier-protein] dehydratase (n-C12:1), EC 4.2.1.59, 4.2.1.58, 4.2.1.60, 4.2.1.61
   (R)-3-hydroxy-cis-dodec-5-enoyl-[acyl-carrier protein] → H2O + trans-3-cis-5-dodecenoyl-[acyl-carrier protein]  (cytosol)

38. enoyl-[acyl-carrier-protein] reductase (NADH) (n-C12:1), EC 1.3.1.9
   H+ + NADH + trans-3-cis-5-dodecenoyl-[acyl-carrier protein] ⇌ NAD + cis-dodec-5-enoyl-[acyl-carrier protein]  (cytosol)
   Genes: NZ_CP042582_1_4193535_4194311 or NZ_CP042582_1_972884_972138

39. 3-oxoacyl-[acyl-carrier-protein] synthase (n-C14:1), EC 2.3.1.179, 2.3.1.41
   H+ + Malonyl-acyl-carrierprotein- + cis-dodec-5-enoyl-[acyl-carrier protein] → CO2 + ACP + 3-oxo-cis-myristol-7-eoyl-[acyl-carrier protein]  (cytosol)
   Genes: NZ_CP042582_1_1431683_1432903 or NZ_CP042582_1_1912741_1911539 or NZ_CP042582_1_3325721_3324504 or NZ_CP042582_1_3498466_3497210

40. 3-oxoacyl-[acyl-carrier-protein] reductase (n-C14:1), EC 1.1.1.100
   H+ + NADPH + 3-oxo-cis-myristol-7-eoyl-[acyl-carrier protein] ⇌ NADP + (R)-3-hydroxy-cis-myristol-7-eoyl-[acyl-carrier protein]  (cytosol)
   Genes: NZ_CP042582_1_3499693_3498959

41. 3-hydroxyacyl-[acyl-carrier-protein] dehydratase (n-C14:1), EC 4.2.1.59, 4.2.1.58, 4.2.1.60, 4.2.1.61
   (R)-3-hydroxy-cis-myristol-7-eoyl-[acyl-carrier protein] → H2O + trans-3-cis-7-myristoleoyl-[acyl-carrier protein]  (cytosol)

42. enoyl-[acyl-carrier-protein] reductase (NADH) (n-C14:1), EC 1.3.1.9
   H+ + NADH + trans-3-cis-7-myristoleoyl-[acyl-carrier protein] ⇌ NAD + Tetradecenoyl-ACP  (cytosol)
   Genes: NZ_CP042582_1_4193535_4194311 or NZ_CP042582_1_972884_972138

43. 3-oxoacyl-[acyl-carrier-protein] synthase (n-C16:1), EC 2.3.1.179, 2.3.1.41
   H+ + Malonyl-acyl-carrierprotein- + Tetradecenoyl-ACP → CO2 + ACP + 3-oxo-cis-palm-9-eoyl-[acyl-carrier protein]  (cytosol)
   Genes: NZ_CP042582_1_1431683_1432903 or NZ_CP042582_1_1912741_1911539 or NZ_CP042582_1_3325721_3324504 or NZ_CP042582_1_3498466_3497210

44. 3-oxoacyl-[acyl-carrier-protein] reductase (n-C16:1), EC 1.1.1.100
   H+ + NADPH + 3-oxo-cis-palm-9-eoyl-[acyl-carrier protein] ⇌ NADP + (R)-3-hydroxy-cis-palm-9-eoyl-[acyl-carrier protein]  (cytosol)
   Genes: NZ_CP042582_1_3499693_3498959

45. 3-hydroxyacyl-[acyl-carrier-protein] dehydratase (n-C16:1), EC 4.2.1.59, 4.2.1.58, 4.2.1.60, 4.2.1.61
   (R)-3-hydroxy-cis-palm-9-eoyl-[acyl-carrier protein] → H2O + trans-3-cis-9-palmitoleoyl-[acyl-carrier protein]  (cytosol)

46. enoyl-[acyl-carrier-protein] reductase (NADH) (n-C16:1), EC 1.3.1.9
   H+ + NADH + trans-3-cis-9-palmitoleoyl-[acyl-carrier protein] ⇌ NAD + Hexadecenoyl-ACP  (cytosol)
   Genes: NZ_CP042582_1_4193535_4194311 or NZ_CP042582_1_972884_972138

47. 3-oxoacyl-[acyl-carrier-protein] synthase (n-C18:1), EC 2.3.1.179, 2.3.1.41
   H+ + Malonyl-acyl-carrierprotein- + Hexadecenoyl-ACP → CO2 + ACP + 3-oxo-cis-vacc-11-enoyl-[acyl-carrier protein]  (cytosol)
   Genes: NZ_CP042582_1_1431683_1432903 or NZ_CP042582_1_1912741_1911539 or NZ_CP042582_1_3325721_3324504 or NZ_CP042582_1_3498466_3497210

48. 3-oxoacyl-[acyl-carrier-protein] reductase (n-C18:1), EC 1.1.1.100
   H+ + NADPH + 3-oxo-cis-vacc-11-enoyl-[acyl-carrier protein] ⇌ NADP + (R)-3-hydroxy-cis-vacc-11-enoyl-[acyl-carrier protein]  (cytosol)
   Genes: NZ_CP042582_1_3499693_3498959

49. 3-hydroxyacyl-[acyl-carrier-protein] dehydratase (n-C18:1), EC 4.2.1.59, 4.2.1.58, 4.2.1.60, 4.2.1.61
   (R)-3-hydroxy-cis-vacc-11-enoyl-[acyl-carrier protein] → H2O + trans-3-cis-11-vacceoyl-[acyl-carrier protein]  (cytosol)

50. enoyl-[acyl-carrier-protein] reductase (NADH) (n-C18:1), EC 1.3.1.9
   H+ + NADH + trans-3-cis-11-vacceoyl-[acyl-carrier protein] ⇌ NAD + Octadecenoyl-ACP  (cytosol)
   Genes: NZ_CP042582_1_4193535_4194311 or NZ_CP042582_1_972884_972138

51. b-ketoacyl synthetase (Iso-C14:0), EC 2.3.1.179, 2.3.1.41
   12 H+ + 8 NADPH + 4 Malonyl-acyl-carrierprotein- + Iso-C6:0 ACP → 4 H2O + 4 CO2 + 8 NADP + 4 ACP + Iso-C14:0 ACP  (cytosol)
   Genes: NZ_CP042582_1_1431683_1432903 or NZ_CP042582_1_1912741_1911539 or NZ_CP042582_1_3325721_3324504 or NZ_CP042582_1_3498466_3497210

52. b-ketoacyl synthetase (Iso-C15:0), EC 2.3.1.179, 2.3.1.41
   12 H+ + 8 NADPH + 4 Malonyl-acyl-carrierprotein- + Iso-C7:0 ACP → 4 H2O + 4 CO2 + 8 NADP + 4 ACP + iso-C15:0 ACP  (cytosol)
   Genes: NZ_CP042582_1_1431683_1432903 or NZ_CP042582_1_1912741_1911539 or NZ_CP042582_1_3325721_3324504 or NZ_CP042582_1_3498466_3497210

53. b-ketoacyl synthetase (C15:0), EC 2.3.1.179, 2.3.1.41
   15 H+ + 10 NADPH + 5 Malonyl-acyl-carrierprotein- + Fatty Acid (n-C5:0 ACP) → 5 H2O + 5 CO2 + 10 NADP + 5 ACP + pentadecanoyl-ACP (n-C15:0ACP)  (cytosol)
   Genes: NZ_CP042582_1_1431683_1432903 or NZ_CP042582_1_1912741_1911539 or NZ_CP042582_1_3325721_3324504 or NZ_CP042582_1_3498466_3497210

54. b-ketoacyl synthetase (Iso-C16:0), EC 2.3.1.179, 2.3.1.41
   15 H+ + 10 NADPH + 5 Malonyl-acyl-carrierprotein- + Iso-C6:0 ACP → 5 H2O + 5 CO2 + 10 NADP + 5 ACP + Iso-C16:0 ACP  (cytosol)
   Genes: NZ_CP042582_1_1431683_1432903 or NZ_CP042582_1_1912741_1911539 or NZ_CP042582_1_3325721_3324504 or NZ_CP042582_1_3498466_3497210

55. b-ketoacyl synthetase (C17:0), EC 2.3.1.179, 2.3.1.41
   18 H+ + 12 NADPH + 6 Malonyl-acyl-carrierprotein- + Fatty Acid (n-C5:0 ACP) → 6 H2O + 6 CO2 + 12 NADP + 6 ACP + heptadecanoyl-ACP (n-C17:0ACP)  (cytosol)
   Genes: NZ_CP042582_1_1431683_1432903 or NZ_CP042582_1_1912741_1911539 or NZ_CP042582_1_3325721_3324504 or NZ_CP042582_1_3498466_3497210

56. MALONYL-ACPDECARBOX-RXN, EC 2.3.1.179, 2.3.1.41
   H+ + Malonyl-acyl-carrierprotein- → CO2 + Acetyl-ACP  (cytosol)
   Genes: NZ_CP042582_1_1431683_1432903 or NZ_CP042582_1_1912741_1911539 or NZ_CP042582_1_3325721_3324504 or NZ_CP042582_1_3498466_3497210

57. Acyl-[acyl-carrier-protein]:malonyl-[acyl-carrier-protein] C-acyltransferase (decarboxylating), EC 2.3.1.179, 2.3.1.41
   H+ + Malonyl-acyl-carrierprotein- + Acetyl-ACP → CO2 + Acetoacetyl-ACP + ACP  (cytosol)
   Genes: NZ_CP042582_1_1431683_1432903 or NZ_CP042582_1_1697096_1695576 or NZ_CP042582_1_1912741_1911539 or NZ_CP042582_1_1995473_1993839 or NZ_CP042582_1_2421667_2423262 or NZ_CP042582_1_289610_288066 or NZ_CP042582_1_3019365_3018400 or NZ_CP042582_1_3287269_3285674 or NZ_CP042582_1_3325721_3324504 or NZ_CP042582_1_3498466_3497210 or NZ_CP042582_1_4995552_4996958 or NZ_CP042582_1_5306979_5308640 or NZ_CP042582_1_5761636_5760167
   KEGG R04355; MetaNetX MNXR100912

Subsystem: gondoate biosynthesis (anaerobic)